Organism: Quercus lobata
Source: MapMan bin assignment (PLAZA 5.0)

Component BRF1 (2):
- QL05p040855
- QL05p014746

Component BDP1 (1):
LOC115968232

MapMan bin: RNA biosynthesis > RNA polymerase III-dependent transcription > TFIIIb transcription factor complex
Identifier: 15.4.3
Parent bin: RNA biosynthesis > RNA polymerase III-dependent transcription
Child terms with annotated genes: RNA biosynthesis > RNA polymerase III-dependent transcription > TFIIIb transcription factor complex > component BRF1 (2); RNA biosynthesis > RNA polymerase III-dependent transcription > TFIIIb transcription factor complex > component BDP1 (1)
